Glycolysis / Gluconeogenesis - Bartonella elizabethae
KEGG pathway bez00010
Organism: Bartonella elizabethae (Prokaryotes > Bacteria > Alphaproteobacteria > Bartonella)
Projected from a reference pathway through KEGG orthologs, so not all of it need apply to this organism.
Class: Metabolism > Carbohydrate metabolism

[Glycolysis, core module involving three-carbon compounds (module M00002, complete in this genome)]
1. Glycerone phosphate <=> D-Glyceraldehyde 3-phosphate. D-Glyceraldehyde 3-phosphate <=> Glycerone phosphate (R01015, EC 5.3.1.1). Catalysed by triosephosphate isomerase (TIM): tpiA (NCTC12898_00502).
2. D-Glyceraldehyde 3-phosphate <=> 3-Phospho-D-glyceroyl phosphate. D-Glyceraldehyde 3-phosphate + Orthophosphate + NAD+ <=> 3-Phospho-D-glyceroyl phosphate + NADH + H+ (R01061, EC 1.2.1.12). Catalysed by glyceraldehyde 3-phosphate dehydrogenase (phosphorylating): gap (NCTC12898_01444).
3. 3-Phospho-D-glyceroyl phosphate <=> 3-Phospho-D-glycerate. ATP + 3-Phospho-D-glycerate <=> ADP + 3-Phospho-D-glyceroyl phosphate (R01512, EC 2.7.2.3). Catalysed by phosphoglycerate kinase: pgk (NCTC12898_01443).
4. 3-Phospho-D-glycerate <=> 2-Phospho-D-glycerate. 2-Phospho-D-glycerate <=> 3-Phospho-D-glycerate (R01518, EC 5.4.2.11). Catalysed by 2,3-bisphosphoglycerate-dependent phosphoglycerate mutase: gpmA (NCTC12898_01115).
5. 2-Phospho-D-glycerate <=> Phosphoenolpyruvate. 2-Phospho-D-glycerate <=> Phosphoenolpyruvate + H2O (R00658, EC 4.2.1.11). Catalysed by enolase 1/2/3: eno (NCTC12898_00506).
6. Phosphoenolpyruvate => Pyruvate. ATP + Pyruvate <=> ADP + Phosphoenolpyruvate (R00200, EC 2.7.1.40). Catalysed by pyruvate kinase: pyk (NCTC12898_01449).

[Pyruvate oxidation, pyruvate => acetyl-CoA (module M00307, complete in this genome)]
1. Pyruvate + Thiamin diphosphate => 2-(alpha-Hydroxyethyl)thiamine diphosphate. Pyruvate + Thiamin diphosphate <=> 2-(alpha-Hydroxyethyl)thiamine diphosphate + CO2 (R00014, EC 1.2.4.1). Catalysed by pyruvate dehydrogenase E1 component subunit alpha: acoA (NCTC12898_00511); pyruvate dehydrogenase E1 component subunit beta: bfmBAB (NCTC12898_00512).
2. 2-(alpha-Hydroxyethyl)thiamine diphosphate + Enzyme N6-(lipoyl)lysine <=> [Dihydrolipoyllysine-residue acetyltransferase] S-acetyldihydrolipoyllysine + Thiamin diphosphate (R03270, EC 1.2.4.1). Catalysed by pyruvate dehydrogenase E1 component subunit alpha: acoA; pyruvate dehydrogenase E1 component subunit beta: bfmBAB.
3. [Dihydrolipoyllysine-residue acetyltransferase] S-acetyldihydrolipoyllysine <=> Acetyl-CoA + Enzyme N6-(dihydrolipoyl)lysine. Acetyl-CoA + Enzyme N6-(dihydrolipoyl)lysine <=> CoA + [Dihydrolipoyllysine-residue acetyltransferase] S-acetyldihydrolipoyllysine (R02569, EC 2.3.1.12). Catalysed by pyruvate dehydrogenase E2 component (dihydrolipoyllysine-residue acetyltransferase): pdhC (NCTC12898_00513).
- Alternative to steps 1-3: Pyruvate => Acetyl-CoA. Pyruvate + CoA + NAD+ <=> Acetyl-CoA + CO2 + NADH + H+ (R00209, EC 1.2.1.104). Catalysed by pyruvate dehydrogenase E1 component subunit alpha: acoA; pyruvate dehydrogenase E1 component subunit beta: bfmBAB; dihydrolipoyl dehydrogenase: lpd (NCTC12898_00514), lpd3 (NCTC12898_01601); pyruvate dehydrogenase E2 component (dihydrolipoyllysine-residue acetyltransferase): pdhC.
4. Enzyme N6-(dihydrolipoyl)lysine <=> Enzyme N6-(lipoyl)lysine. Enzyme N6-(dihydrolipoyl)lysine + NAD+ <=> Enzyme N6-(lipoyl)lysine + NADH + H+ (R07618, EC 1.8.1.4). Catalysed by dihydrolipoyl dehydrogenase: lpd, lpd3.

[Glycolysis (Embden-Meyerhof pathway), glucose => pyruvate (module M00001, partly present)]
1. alpha-D-Glucose => alpha-D-Glucose 6-phosphate. Reaction R01786 or R02189 or R09085. No gene is listed for this step.
2. alpha-D-Glucose 6-phosphate <=> D-Fructose 6-phosphate (R13199, EC 5.3.1.9). Catalysed by glucose-6-phosphate isomerase: pgi (NCTC12898_00021).
3. D-Fructose 6-phosphate => D-Fructose 1,6-bisphosphate. Reaction R00756 or R05805. No gene is listed for this step.
4. D-Fructose 1,6-bisphosphate <=> Glycerone phosphate + D-Glyceraldehyde 3-phosphate (R01068, EC 4.1.2.13). Catalysed by fructose-bisphosphate aldolase, class I: fda (NCTC12898_01442).
5. Glycerone phosphate <=> D-Glyceraldehyde 3-phosphate. Reaction R01015 (tpiA), as in step 1 of module M00002.
6. D-Glyceraldehyde 3-phosphate <=> 3-Phospho-D-glyceroyl phosphate. Reaction R01061 (gap), as in step 2 of module M00002.
7. 3-Phospho-D-glyceroyl phosphate <=> 3-Phospho-D-glycerate. Reaction R01512 (pgk), as in step 3 of module M00002.
8. 3-Phospho-D-glycerate <=> 2-Phospho-D-glycerate. Reaction R01518 (gpmA), as in step 4 of module M00002.
9. 2-Phospho-D-glycerate <=> Phosphoenolpyruvate. Reaction R00658 (eno), as in step 5 of module M00002.
10. Phosphoenolpyruvate => Pyruvate. Reaction R00200 (pyk), as in step 6 of module M00002.

[Further reactions]
- D-Fructose 1,6-bisphosphate => D-Fructose 6-phosphate. D-Fructose 1,6-bisphosphate + H2O <=> D-Fructose 6-phosphate + Orthophosphate (R00762, EC 3.1.3.11). Catalysed by fructose-1,6-bisphosphatase II / sedoheptulose-1,7-bisphosphatase: glpX (NCTC12898_00584).
- alpha-D-Glucose 6-phosphate <=> beta-D-Glucose 6-phosphate (R02739, EC 5.3.1.9). Catalysed by glucose-6-phosphate isomerase: pgi.
- alpha-D-Glucose 6-phosphate <=> beta-D-Fructose 6-phosphate (R02740, EC 5.3.1.9). Catalysed by glucose-6-phosphate isomerase: pgi.
- Pyruvate <=> Phosphoenolpyruvate. ATP + Pyruvate + Orthophosphate <=> AMP + Phosphoenolpyruvate + Diphosphate (R00206, EC 2.7.9.1). Catalysed by pyruvate, orthophosphate dikinase: ppdK (NCTC12898_00310).
- Acetate => Acetyl-CoA. ATP + Acetate + CoA <=> AMP + Diphosphate + Acetyl-CoA (R00235, EC 6.2.1.1). Catalysed by acetyl-CoA synthetase: acsA (NCTC12898_01480).
- Acetaldehyde <=> Acetate. Acetaldehyde + NAD+ + H2O <=> Acetate + NADH + H+ (R00710, EC 1.2.1.3). Catalysed by aldehyde dehydrogenase (NAD+): NCTC12898_00222.
- D-Glucose 1-phosphate <=> alpha-D-Glucose 6-phosphate (R00959, EC 5.4.2.2). Catalysed by phosphoglucomutase: pgm (NCTC12898_01232).

[Modules complete in this genome]
- Glycolysis, core module involving three-carbon compounds (M00002)
- Pyruvate oxidation, pyruvate => acetyl-CoA (M00307)
